EMBL GEMs Thiothrix flexilis DSM 14609: Butanoate metabolism
Organism: Thiothrix flexilis DSM 14609
3 reactions and 2 genes.
The model file names no subsystems; reactions are grouped by the subsystem or pathway that their identifiers have in BiGG, VMH, KEGG or MetaCyc, so a group may be only a fragment of its pathway.

- Nicotinamide adenine dinucleotide + R Acetoin => H+ + Nicotinamide adenine dinucleotide - reduced + Diacetyl in the cytosol. Acetoin dehydrogenase (EC 1.1.1.303), encoded by WP_020561235.1.
- Nicotinamide adenine dinucleotide phosphate + R Acetoin => H+ + Nicotinamide adenine dinucleotide phosphate - reduced + Diacetyl in the cytosol. Acetoin dehydrogenase, encoded by WP_020561235.1.
- CO2 + H2O <=> H+ + Bicarbonate in the cytosol. HCO3 equilibration reaction (EC 4.2.1.1), encoded by WP_020559066.1 (can also be spontaneous).